UMP biosynthesis via de novo pathway in Clarias batrachus

Class: Pyrimidine metabolism. Proteins placed by automatic annotation (unreviewed entries).

Sub-pathway: (S)-dihydroorotate from bicarbonate
Step 2 of 3: aspartate carbamoyltransferase (EC 2.1.3.2); carbamoyl-phosphate synthase (glutamine-hydrolyzing) (EC 6.3.5.5); dihydroorotase (EC 3.5.2.3); carbamoyl-phosphate synthase (ammonia) (EC 6.3.4.16); glutaminase (EC 3.5.1.2). Genes: cad (A0A0E3X9Y8)
  carbamoyl phosphate + L-aspartate = N-carbamoyl-L-aspartate + phosphate + H(+) [RHEA:20013]
  hydrogencarbonate + L-glutamine + 2 ATP + H2O = carbamoyl phosphate + L-glutamate + 2 ADP + phosphate + 2 H(+) [RHEA:18633]
  (S)-dihydroorotate + H2O = N-carbamoyl-L-aspartate + H(+) [RHEA:24296]
  hydrogencarbonate + NH4(+) + 2 ATP = carbamoyl phosphate + 2 ADP + phosphate + 2 H(+) [RHEA:18029]
  L-glutamine + H2O = L-glutamate + NH4(+) [RHEA:15889]
